NDUFS1: predicted functional interactions
Reactome functional interaction network. Organism: Homo sapiens.

- NDUFS1 has a predicted functional interaction (classifier score) with ATP5F1B (0.91), ATP5F1C (0.91), COQ9 (0.94), COX4I1 (0.95), COX5A (0.91), COX5B (0.89), COX6B1 (0.95), COX7A1 (0.89), COX7A2 (0.89), COX7B (0.91), COX8A (0.89), CYC1 (0.95), DNAJC15 (0.89), MDH2 (0.91), MT-ND4L (0.91), NDUFA4 (0.95), NNT (0.92), SDHB (0.96), SLC25A12 (0.91), SLC25A3 (0.89), SURF1 (0.90), TMEM70 (0.89), UQCR10 (0.94), UQCR11 (0.89), UQCRB (0.95), UQCRC1 (0.98), UQCRC2 (0.98), UQCRFS1 (0.96), UQCRH (0.96), UQCRQ (0.89).